Reactions with no subsystem in Eremothecium sinecaudum (part 7 of 15)
Subsystem of ecModel_batch (Yeast-Species-GEMs, ec_Eremothecium_sinecaudum_GEM), a genome-scale metabolic model of Eremothecium sinecaudum. It holds 2982 reactions and 502 genes.

1278. ceramide-2' (sphinganine:n-C26:0OH) transport (r_1122)
   ceramide-2' (C26) [endoplasmic reticulum] → ceramide-2' (C26) [Golgi]

1279. ceramide-2' (C26) [Golgi] SLIME rxn (r_4071)
   ceramide-2' (C26) [Golgi] → 0.696195 ceramide backbone [Golgi] + 0.284483 C18:0 chain [cytoplasm] + 0.396698 C26:0 chain [cytoplasm]

1280. ceramide-2' (sphinganine:n-C26:0OH) transport (reversible) (r_1122_REV)
   ceramide-2' (C26) [Golgi] → ceramide-2' (C26) [endoplasmic reticulum]

1281. ceramide-3 synthase (24C) (No1) (r_0267No1)
   ceramide-2 (C24) [endoplasmic reticulum] + H+ [endoplasmic reticulum] + NADPH [endoplasmic reticulum] + oxygen [endoplasmic reticulum] + 3.0864e-07 prot_A0A109UYS7 [cytoplasm] → ceramide-3 (C24) [endoplasmic reticulum] + H2O [endoplasmic reticulum] + NADP(+) [endoplasmic reticulum]
   Genes: SCS7 [A0A109UYS7_9SACH]

1282. ceramide-3 (Phytosphingosine:n-C24:0OH) transport (r_1123)
   ceramide-3 (C24) [endoplasmic reticulum] → ceramide-3 (C24) [Golgi]

1283. ceramide-3 (C24) [Golgi] SLIME rxn (r_4072)
   ceramide-3 (C24) [Golgi] → 0.684141 ceramide backbone [Golgi] + 0.284483 C18:0 chain [cytoplasm] + 0.368644 C24:0 chain [cytoplasm]

1284. ceramide-3 (Phytosphingosine:n-C24:0OH) transport (reversible) (r_1123_REV)
   ceramide-3 (C24) [Golgi] → ceramide-3 (C24) [endoplasmic reticulum]

1285. ceramide-4 synthase (24C) (No1) (r_0269No1)
   ceramide-3 (C24) [endoplasmic reticulum] + H+ [endoplasmic reticulum] + NADPH [endoplasmic reticulum] + oxygen [endoplasmic reticulum] + 3.0864e-07 prot_A0A109UYS7 [cytoplasm] → ceramide-4 (C24) [endoplasmic reticulum] + H2O [endoplasmic reticulum] + NADP(+) [endoplasmic reticulum]
   Genes: SCS7 [A0A109UYS7_9SACH]

1286. ceramide transport (reversible) (r_1678_REV)
   ceramide-4 (C24) [endoplasmic reticulum] → ceramide-4 (C24) [Golgi]

1287. ceramide transport (r_1678)
   ceramide-4 (C24) [Golgi] → ceramide-4 (C24) [endoplasmic reticulum]

1288. ceramide-4 (C24) [Golgi] SLIME rxn (r_4074)
   ceramide-4 (C24) [Golgi] → 0.70014 ceramide backbone [Golgi] + 0.284483 C18:0 chain [cytoplasm] + 0.368644 C24:0 chain [cytoplasm]

1289. ceramide-3 synthase (26C) (No1) (r_0268No1)
   ceramide-2 (C26) [endoplasmic reticulum] + H+ [endoplasmic reticulum] + NADPH [endoplasmic reticulum] + oxygen [endoplasmic reticulum] + 3.0864e-07 prot_A0A109UYS7 [cytoplasm] → ceramide-3 (C26) [endoplasmic reticulum] + H2O [endoplasmic reticulum] + NADP(+) [endoplasmic reticulum]
   Genes: SCS7 [A0A109UYS7_9SACH]

1290. ceramide-3 (Phytosphingosine:n-C26:0OH) transport (r_1124)
   ceramide-3 (C26) [endoplasmic reticulum] → ceramide-3 (C26) [Golgi]

1291. ceramide-3 (C26) [Golgi] SLIME rxn (r_4073)
   ceramide-3 (C26) [Golgi] → 0.712194 ceramide backbone [Golgi] + 0.284483 C18:0 chain [cytoplasm] + 0.396698 C26:0 chain [cytoplasm]

1292. ceramide-3 (Phytosphingosine:n-C26:0OH) transport (reversible) (r_1124_REV)
   ceramide-3 (C26) [Golgi] → ceramide-3 (C26) [endoplasmic reticulum]

1293. ceramide-4 synthase (26C) (No1) (r_0270No1)
   ceramide-3 (C26) [endoplasmic reticulum] + H+ [endoplasmic reticulum] + NADPH [endoplasmic reticulum] + oxygen [endoplasmic reticulum] + 3.0864e-07 prot_A0A109UYS7 [cytoplasm] → ceramide-4 (C26) [endoplasmic reticulum] + H2O [endoplasmic reticulum] + NADP(+) [endoplasmic reticulum]
   Genes: SCS7 [A0A109UYS7_9SACH]

1294. ceramide transport (reversible) (r_1681_REV)
   ceramide-4 (C26) [endoplasmic reticulum] → ceramide-4 (C26) [Golgi]

1295. ceramide transport (r_1681)
   ceramide-4 (C26) [Golgi] → ceramide-4 (C26) [endoplasmic reticulum]

1296. ceramide-4 (C26) [Golgi] SLIME rxn (r_4075)
   ceramide-4 (C26) [Golgi] → 0.728194 ceramide backbone [Golgi] + 0.284483 C18:0 chain [cytoplasm] + 0.396698 C26:0 chain [cytoplasm]

1297. draw_prot_A0A109UYS9
   52.5109 prot_pool → prot_A0A109UYS9  (cytoplasm)
   Genes: BNA4 [A0A109UYS9_9SACH]

1298. draw_prot_A0A109UYU0
   55.1576 prot_pool → prot_A0A109UYU0  (cytoplasm)
   Genes: OLE1 [A0A109UYU0_9SACH]

1299. draw_prot_A0A109UYX8
   64.6102 prot_pool → prot_A0A109UYX8  (cytoplasm)
   Genes: URA7 [A0A109UYX8_9SACH]

1300. draw_prot_A0A109UZ74
   52.4436 prot_pool → prot_A0A109UZ74  (cytoplasm)
   Genes: MSY1 [A0A109UZ74_9SACH]

1301. draw_prot_A0A109UZ91
   41.9553 prot_pool → prot_A0A109UZ91  (cytoplasm)
   Genes: ARO3 [A0A109UZ91_9SACH]

1302. draw_prot_A0A109UZ98
   61.1114 prot_pool → prot_A0A109UZ98  (cytoplasm)
   Genes: PET112 [A0A109UZ98_9SACH]

1303. draw_prot_A0A109UZE0
   37.1159 prot_pool → prot_A0A109UZE0  (cytoplasm)
   Genes: COQ4 [A0A109UZE0_9SACH]

1304. draw_prot_A0A109UZK0
   147.354 prot_pool → prot_A0A109UZK0  (cytoplasm)
   Genes: DNF2 [A0A109UZK0_9SACH]

1305. O-Phosphoryl-Ethanolamine transport in via proton symport (No1) (r_4457No1)
   H+ [extracellular] + O-phosphoethanolamine [extracellular] + 0.00012237 prot_A0A109UZK0 [cytoplasm] → H+ [cytoplasm] + O-phosphoethanolamine [cytoplasm]
   Genes: DNF2 [A0A109UZK0_9SACH]

1306. O-phosphoethanolamine transport (r_4606)
   H+ [cytoplasm] + O-phosphoethanolamine [cytoplasm] → H+ [endoplasmic reticulum] + O-phosphoethanolamine [endoplasmic reticulum]

1307. O-phosphoethanolamine transport (reversible) (r_4606_REV)
   H+ [endoplasmic reticulum] + O-phosphoethanolamine [endoplasmic reticulum] → H+ [cytoplasm] + O-phosphoethanolamine [cytoplasm]

1308. O-Phosphoryl-Ethanolamine transport in via proton symport (reversible) (No1) (r_4457_REVNo1)
   H+ [cytoplasm] + O-phosphoethanolamine [cytoplasm] + 0.00012237 prot_A0A109UZK0 [cytoplasm] → H+ [extracellular] + O-phosphoethanolamine [extracellular]
   Genes: DNF2 [A0A109UZK0_9SACH]

1309. draw_prot_A0A109UZK9
   136.139 prot_pool → prot_A0A109UZK9  (cytoplasm)
   Genes: ATH1 [A0A109UZK9_9SACH]

1310. draw_prot_A0A109UZM9
   21.8226 prot_pool → prot_A0A109UZM9  (cytoplasm)
   Genes: HAM1 [A0A109UZM9_9SACH]

1311. nucleoside-triphosphate diphosphohydrolase (No1) (r_4265No1)
   H2O + ribonucleoside 5'-triphosphate + 6.1866e-07 prot_A0A109UZM9 → diphosphate + H+ + ribonucleoside 5'-phosphate  (cytoplasm)
   Genes: HAM1 [A0A109UZM9_9SACH]

1312. dTTP diphosphohydrolase (No1) (r_4268No1)
   dTTP + H2O + 6.4599e-06 prot_A0A109UZM9 → diphosphate + dTMP + H+  (cytoplasm)
   Genes: HAM1 [A0A109UZM9_9SACH]

1313. 5'-nucleotidase (dTMP) (r_1617)
   dTMP + H2O → phosphate + thymidine  (cytoplasm)

1314. thymidine kinase (ATP:thymidine) (r_2074)
   ATP + thymidine → ADP + dTMP + H+  (cytoplasm)

1315. thymidine transport (reversible) (r_2075_REV)
   thymidine [cytoplasm] → thymidine [extracellular]

1316. thymidine transport (r_2075)
   thymidine [extracellular] → thymidine [cytoplasm]

1317. Inosine triphosphate pyrophosphatase (ITPase) (Inosine triphosphatase) (EC 3.6.1.9) (Hydroxylaminopurine sensitivity protein 1) (Non-canonical purine NTP pyrophosphatase) (Non-standard purine NTP pyrophosphatase) (Nucleoside-triphosphate diphosphatase) (Nucleoside-triphosphate pyrophosphatase) (NTPase) (No1) (r_4269No1)
   H2O + 2'-deoxyribonucleoside 5'-triphosphate + 6.1866e-07 prot_A0A109UZM9 → diphosphate + H+ + 2'-deoxyribonucleoside 5'-phosphate  (cytoplasm)
   Genes: HAM1 [A0A109UZM9_9SACH]

1318. Inosine triphosphate pyrophosphatase (ITPase) (Inosine triphosphatase) (EC 3.6.1.9) (Hydroxylaminopurine sensitivity protein 1) (Non-canonical purine NTP pyrophosphatase) (Non-standard purine NTP pyrophosphatase) (Nucleoside-triphosphate diphosphatase) (Nucleoside-triphosphate pyrophosphatase) (NTPase) (reversible) (No1) (r_4269_REVNo1)
   diphosphate + H+ + 2'-deoxyribonucleoside 5'-phosphate + 3.5162e-06 prot_A0A109UZM9 → H2O + 2'-deoxyribonucleoside 5'-triphosphate  (cytoplasm)
   Genes: HAM1 [A0A109UZM9_9SACH]

1319. draw_prot_A0A109UZP0
   44.7942 prot_pool → prot_A0A109UZP0  (cytoplasm)
   Genes: ILV5 [A0A109UZP0_9SACH]

1320. draw_prot_A0A109UZU5
   24.9643 prot_pool → prot_A0A109UZU5  (cytoplasm)
   Genes: GCG1 [A0A109UZU5_9SACH]

1321. draw_prot_A0A109UZW3
   59.0612 prot_pool → prot_A0A109UZW3  (cytoplasm)
   Genes: HEM14 [A0A109UZW3_9SACH]

1322. draw_prot_A0A109UZW4
   47.3828 prot_pool → prot_A0A109UZW4  (cytoplasm)
   Genes: CAR2 [A0A109UZW4_9SACH]

1323. draw_prot_A0A109UZY6
   95.34 prot_pool → prot_A0A109UZY6  (cytoplasm)
   Genes: KCS1 [A0A109UZY6_9SACH]

1324. draw_prot_A0A109V018
   107.036 prot_pool → prot_A0A109V018  (cytoplasm)
   Genes: SPF1 [A0A109V018_9SACH]

1325. Manganese-transporting ATPase 1 (EC 3.6.3.-) (No1) (r_4181No1)
   ATP [cytoplasm] + H2O [cytoplasm] + Mn(2+) [cytoplasm] + 3.9683e-06 prot_A0A109V018 [cytoplasm] → ADP [cytoplasm] + H+ [cytoplasm] + phosphate [cytoplasm] + Mn(2+) [endoplasmic reticulum]
   Genes: SPF1 [A0A109V018_9SACH]

1326. Manganese-transporting ATPase 1 (EC 3.6.3.-) (reversible) (No1) (r_4181_REVNo1)
   ADP [cytoplasm] + H+ [cytoplasm] + phosphate [cytoplasm] + Mn(2+) [endoplasmic reticulum] + 8.1699e-06 prot_A0A109V018 [cytoplasm] → ATP [cytoplasm] + H2O [cytoplasm] + Mn(2+) [cytoplasm]
   Genes: SPF1 [A0A109V018_9SACH]

1327. Mn(2+) transport (reversible) (r_4590_REV)
   H+ [cytoplasm] + Mn(2+) [cytoplasm] → H+ [extracellular] + Mn(2+) [extracellular]
   Genes: HIP1 [YGR191W]

1328. Mn(2+) transport (r_4590)
   H+ [extracellular] + Mn(2+) [extracellular] → H+ [cytoplasm] + Mn(2+) [cytoplasm]
   Genes: HIP1 [YGR191W]

1329. draw_prot_A0A109V030
   53.3934 prot_pool → prot_A0A109V030  (cytoplasm)
   Genes: EHD3 [A0A109V030_9SACH]

1330. 3-Hydroxy-2-methylpropanoyl-CoA hydrolase (No1) (r_4223No1)
   H2O [mitochondrion] + 3-hydroxy-2-methylpropanoyl-CoA [mitochondrion] + 1.0443e-06 prot_A0A109V030 [cytoplasm] → CoA [mitochondrion] + H+ [mitochondrion] + 3-hydroxy-2-methylpropanoate [mitochondrion]
   Genes: EHD3 [A0A109V030_9SACH]

1331. 3-Hydroxy-2-methylpropanoyl-CoA hydrolase (reversible) (No1) (r_4223_REVNo1)
   CoA [mitochondrion] + H+ [mitochondrion] + 3-hydroxy-2-methylpropanoate [mitochondrion] + 1.0443e-06 prot_A0A109V030 [cytoplasm] → H2O [mitochondrion] + 3-hydroxy-2-methylpropanoyl-CoA [mitochondrion]
   Genes: EHD3 [A0A109V030_9SACH]

1332. (S)-3-Hydroxyisobutyryl-CoA hydro-lyase (No1) (r_4649No1)
   (3S)-hydroxybutanoyl-CoA + 1.0443e-06 prot_A0A109V030 → H2O + (2E)-2-methylpropenoyl-CoA  (cytoplasm)
   Genes: EHD3 [A0A109V030_9SACH]

1333. (S)-3-Hydroxyisobutyryl-CoA hydro-lyase (reversible) (No1) (r_4649_REVNo1)
   H2O + (2E)-2-methylpropenoyl-CoA + 1.0443e-06 prot_A0A109V030 → (3S)-hydroxybutanoyl-CoA  (cytoplasm)
   Genes: EHD3 [A0A109V030_9SACH]

1334. draw_prot_A0A109V039
   26.9832 prot_pool → prot_A0A109V039  (cytoplasm)
   Genes: TPI1 [A0A109V039_9SACH]

1335. draw_prot_A0A109V057
   41.643 prot_pool → prot_A0A109V057  (cytoplasm)
   Genes: HST2 [A0A109V057_9SACH]

1336. draw_prot_A0A109V094
   59.1641 prot_pool → prot_A0A109V094  (cytoplasm)
   Genes: HST3 [A0A109V094_9SACH]

1337. draw_prot_A0A109V0C5
   57.4601 prot_pool → prot_A0A109V0C5  (cytoplasm)
   Genes: SMP3 [A0A109V0C5_9SACH]

1338. draw_prot_A0A109V0F0
   49.0548 prot_pool → prot_A0A109V0F0  (cytoplasm)
   Genes: SAH1 [A0A109V0F0_9SACH]

1339. draw_prot_A0A109V0G8
   27.447 prot_pool → prot_A0A109V0G8  (cytoplasm)
   Genes: GPM1 [A0A109V0G8_9SACH]

1340. draw_prot_A0A109V0K4
   33.9527 prot_pool → prot_A0A109V0K4  (cytoplasm)
   Genes: ATG15 [A0A109V0K4_9SACH]

1341. draw_prot_A0A109V0L0
   48.356 prot_pool → prot_A0A109V0L0  (cytoplasm)
   Genes: ISN1 [A0A109V0L0_9SACH]

1342. draw_prot_A0A109V110
   48.9076 prot_pool → prot_A0A109V110  (cytoplasm)
   Genes: NPT1 [A0A109V110_9SACH]

1343. draw_prot_A0A120K0P8
   26.2865 prot_pool → prot_A0A120K0P8  (cytoplasm)
   Genes: AW171_hschr265 [A0A120K0P8_9SACH]

1344. draw_prot_A0A120K0R0
   45.4775 prot_pool → prot_A0A120K0R0  (cytoplasm)
   Genes: ERG12 [A0A120K0R0_9SACH]

1345. draw_prot_A0A120K0U5
   44.8901 prot_pool → prot_A0A120K0U5  (cytoplasm)
   Genes: SPE2 [A0A120K0U5_9SACH]

1346. draw_prot_A0A120K112
   22.6457 prot_pool → prot_A0A120K112  (cytoplasm)
   Genes: MET14 [A0A120K112_9SACH]

1347. draw_prot_A0A120K154
   18.142 prot_pool → prot_A0A120K154  (cytoplasm)
   Genes: AW171_hschr2831 [A0A120K154_9SACH]

1348. draw_prot_A0A120K159
   41.6138 prot_pool → prot_A0A120K159  (cytoplasm)
   Genes: MAP1 [A0A120K159_9SACH]

1349. draw_prot_A0A120K167
   15.3114 prot_pool → prot_A0A120K167  (cytoplasm)
   Genes: CDD1 [A0A120K167_9SACH]

1350. draw_prot_A0A120K1D0
   44.7206 prot_pool → prot_A0A120K1D0  (cytoplasm)
   Genes: PDX1 [A0A120K1D0_9SACH]

1351. draw_prot_A0A120K1F4
   53.7917 prot_pool → prot_A0A120K1F4  (cytoplasm)
   Genes: GWT1 [A0A120K1F4_9SACH]

1352. draw_prot_A0A120K1L2
   57.8152 prot_pool → prot_A0A120K1L2  (cytoplasm)
   Genes: ZWF1 [A0A120K1L2_9SACH]

1353. draw_prot_A0A120K1L4
   12.406 prot_pool → prot_A0A120K1L4  (cytoplasm)
   Genes: GRX2 [A0A120K1L4_9SACH]

1354. draw_prot_A0A120K1M6
   137.35 prot_pool → prot_A0A120K1M6  (cytoplasm)
   Genes: ATG26 [A0A120K1M6_9SACH]

1355. draw_prot_A0A120K1N2
   51.9673 prot_pool → prot_A0A120K1N2  (cytoplasm)
   Genes: COQ6 [A0A120K1N2_9SACH]

1356. draw_prot_A0A120K1P1
   40.224 prot_pool → prot_A0A120K1P1  (cytoplasm)
   Genes: ELO2 [A0A120K1P1_9SACH]

1357. draw_prot_A0A120K1Q1
   23.4384 prot_pool → prot_A0A120K1Q1  (cytoplasm)
   Genes: HIS3 [A0A120K1Q1_9SACH]

1358. draw_prot_A0A120K1Q8
   34.0961 prot_pool → prot_A0A120K1Q8  (cytoplasm)
   Genes: ECM31 [A0A120K1Q8_9SACH]

1359. draw_prot_A0A120K1Q9
   41.5973 prot_pool → prot_A0A120K1Q9  (cytoplasm)
   Genes: PDE1 [A0A120K1Q9_9SACH]

1360. draw_prot_A0A120K1R0
   50.1279 prot_pool → prot_A0A120K1R0  (cytoplasm)
   Genes: TYR1 [A0A120K1R0_9SACH]

1361. draw_prot_A0A120K1S2
   114.9 prot_pool → prot_A0A120K1S2  (cytoplasm)
   Genes: KGD1 [A0A120K1S2_9SACH]

1362. draw_prot_A0A120K1T5
   62.1789 prot_pool → prot_A0A120K1T5  (cytoplasm)
   Genes: MLS1 [A0A120K1T5_9SACH]

1363. draw_prot_A0A120K1W3
   39.3473 prot_pool → prot_A0A120K1W3  (cytoplasm)
   Genes: PDB1 [A0A120K1W3_9SACH]

1364. draw_prot_A0A120K1Z7
   51.1809 prot_pool → prot_A0A120K1Z7  (cytoplasm)
   Genes: SER33 [A0A120K1Z7_9SACH]

1365. draw_prot_A0A120K1Z8
   48.1611 prot_pool → prot_A0A120K1Z8  (cytoplasm)
   Genes: A0A120K1Z8_9SACH

1366. "dihydroorotate dehydrogenase, type 2" (No1) (r_5143No1)
   (S)-dihydroorotate [cytoplasm] + ubiquinone-6 [mitochondrion] + 3.23e-06 prot_A0A120K1Z8 [cytoplasm] → orotate [cytoplasm] + ubiquinol-6 [mitochondrion]
   Genes: A0A120K1Z8_9SACH

1367. draw_prot_A0A120K251
   16.1256 prot_pool → prot_A0A120K251  (cytoplasm)
   Genes: SOD1 [A0A120K251_9SACH]

1368. superoxide:superoxide oxidoreductase (No1) (r_4270No1)
   2 H+ + 2 superoxide + 2.7778e-09 prot_A0A120K251 → hydrogen peroxide + oxygen  (cytoplasm)
   Genes: SOD1 [A0A120K251_9SACH]

1369. superoxide:superoxide oxidoreductase (reversible) (No1) (r_4270_REVNo1)
   hydrogen peroxide + oxygen + 2.7778e-09 prot_A0A120K251 → 2 H+ + 2 superoxide  (cytoplasm)
   Genes: SOD1 [A0A120K251_9SACH]

1370. draw_prot_A0A120K263
   79.3576 prot_pool → prot_A0A120K263  (cytoplasm)
   Genes: ACS1 [A0A120K263_9SACH]

1371. draw_prot_A0A120K266
   54.8915 prot_pool → prot_A0A120K266  (cytoplasm)
   Genes: PDE2 [A0A120K266_9SACH]

1372. draw_prot_A0A120K270
   25.3492 prot_pool → prot_A0A120K270  (cytoplasm)
   Genes: SOD2 [A0A120K270_9SACH]

1373. superoxide:superoxide oxidoreductase (No1) (r_4190No1)
   2 H+ [mitochondrion] + 2 superoxide [mitochondrion] + 2.7778e-09 prot_A0A120K270 [cytoplasm] → hydrogen peroxide [mitochondrion] + oxygen [mitochondrion]
   Genes: SOD2 [A0A120K270_9SACH]

1374. superoxide:superoxide oxidoreductase (reversible) (No1) (r_4190_REVNo1)
   hydrogen peroxide [mitochondrion] + oxygen [mitochondrion] + 2.7778e-09 prot_A0A120K270 [cytoplasm] → 2 H+ [mitochondrion] + 2 superoxide [mitochondrion]
   Genes: SOD2 [A0A120K270_9SACH]

1375. draw_prot_A0A120K280
   44.5873 prot_pool → prot_A0A120K280  (cytoplasm)
   Genes: MRI1 [A0A120K280_9SACH]

1376. 5-methylthioribose-1-phosphate isomerase (No1) (r_0087No1)
   S-methyl-5-thio-alpha-D-ribose 1-phosphate + 1.6633e-08 prot_A0A120K280 → S-methyl-5-thio-D-ribulose 1-phosphate  (cytoplasm)
   Genes: MRI1 [A0A120K280_9SACH]

1377. 5-methylthio-5-deoxy-D-ribulose 1-phosphate dehydratase (No1) (r_0086No1)
   S-methyl-5-thio-D-ribulose 1-phosphate + 1.1111e-05 prot_A0A125RDV1 → 5-(methylsulfanyl)-2,3-dioxopentyl phosphate + H2O  (cytoplasm)
   Genes: BNA1 [A0A125RDV1_9SACH]

1378. 5-methylthioribose-1-phosphate isomerase (reversible) (No1) (r_0087_REVNo1)
   S-methyl-5-thio-D-ribulose 1-phosphate + 1.6633e-08 prot_A0A120K280 → S-methyl-5-thio-alpha-D-ribose 1-phosphate  (cytoplasm)
   Genes: MRI1 [A0A120K280_9SACH]

1379. draw_prot_A0A120K287
   298.143 prot_pool → prot_A0A120K287  (cytoplasm)
   Genes: LDH1 [A0A120K287_9SACH]

1380. draw_prot_A0A120K2F5
   207.683 prot_pool → prot_A0A120K2F5  (cytoplasm)
   Genes: FAS2 [A0A120K2F5_9SACH]

1381. draw_prot_A0A120K2G7
   55.5162 prot_pool → prot_A0A120K2G7  (cytoplasm)
   Genes: URK1 [A0A120K2G7_9SACH]

1382. draw_prot_A0A120K2J4
   39.1193 prot_pool → prot_A0A120K2J4  (cytoplasm)
   Genes: GET3 [A0A120K2J4_9SACH]

1383. draw_prot_A0A120K2M1
   25.9713 prot_pool → prot_A0A120K2M1  (cytoplasm)
   Genes: PIS1 [A0A120K2M1_9SACH]

1384. draw_prot_A0A120K2M5
   33.8578 prot_pool → prot_A0A120K2M5  (cytoplasm)
   Genes: LSC1 [A0A120K2M5_9SACH]

1385. draw_prot_A0A120K2M9
   25.9855 prot_pool → prot_A0A120K2M9  (cytoplasm)
   Genes: CAT5 [A0A120K2M9_9SACH]

1386. draw_prot_A0A120K2N0
   27.9159 prot_pool → prot_A0A120K2N0  (cytoplasm)
   Genes: COQ9 [A0A120K2N0_9SACH]

1387. draw_prot_A0A120K2Q0
   100.133 prot_pool → prot_A0A120K2Q0  (cytoplasm)
   Genes: TPS2 [A0A120K2Q0_9SACH]

1388. draw_prot_A0A120K2Q2
   55.9081 prot_pool → prot_A0A120K2Q2  (cytoplasm)
   Genes: AW171_hschr74289 [A0A120K2Q2_9SACH]

1389. draw_prot_A0A120K2R5
   54.0131 prot_pool → prot_A0A120K2R5  (cytoplasm)
   Genes: CYS4 [A0A120K2R5_9SACH]

1390. draw_prot_A0A125RDU8
   60.4163 prot_pool → prot_A0A125RDU8  (cytoplasm)
   Genes: DIE2 [A0A125RDU8_9SACH]

1391. draw_prot_A0A125RDV1
   20.1994 prot_pool → prot_A0A125RDV1  (cytoplasm)
   Genes: BNA1 [A0A125RDV1_9SACH]

1392. draw_prot_A0A125RDX8
   49.399 prot_pool → prot_A0A125RDX8  (cytoplasm)
   Genes: AAT1 [A0A125RDX8_9SACH]

1393. draw_prot_A0A125RDZ5
   51.993 prot_pool → prot_A0A125RDZ5  (cytoplasm)
   Genes: DPH6 [A0A125RDZ5_9SACH]

1394. diphthine:ammonia ligase (AMP-forming) (No1) (r_4278No1)
   ammonium + ATP + Peptide diphthine + 8.2919e-06 prot_A0A125RDZ5 → AMP + diphosphate + H+ + Peptide diphthamide  (cytoplasm)
   Genes: DPH6 [A0A125RDZ5_9SACH]

1395. draw_prot_A0A125RE21
   77.2547 prot_pool → prot_A0A125RE21  (cytoplasm)
   Genes: NCP1 [A0A125RE21_9SACH]

1396. draw_prot_A0A125RE28
   32.8705 prot_pool → prot_A0A125RE28  (cytoplasm)
   Genes: IPK1 [A0A125RE28_9SACH]

1397. 3-hexaprenyl-4,5-dihydroxybenzoate hydroxylase (r_0043)
   3-hexaprenyl-4-hydroxybenzoic acid + 0.5 oxygen → 3-hexaprenyl-4,5-dihydroxybenzoic acid  (cytoplasm)
   Genes: YAH1 [A0A0X8HTY4_9SACH] or ARH1 [A0A109UZD2_9SACH]

1398. 3-hexaprenyl-4,5-dihydroxybenzoate transport (r_1100)
   3-hexaprenyl-4,5-dihydroxybenzoic acid [cytoplasm] → 3-hexaprenyl-4,5-dihydroxybenzoic acid [mitochondrion]

1399. 3-hexaprenyl-4,5-dihydroxybenzoate transport (reversible) (r_1100_REV)
   3-hexaprenyl-4,5-dihydroxybenzoic acid [mitochondrion] → 3-hexaprenyl-4,5-dihydroxybenzoic acid [cytoplasm]

1400. ADP-ribose 2,3-cyclic phosphodiesterase (r_0155), EC 3.1.4.37
   2',3'-cyclic AMP + H+ + H2O → adenosine 2'-phosphate  (cytoplasm)
   Genes: CPD1 [A0A109UWU3_9SACH]

1401. alkaline phosphatase (r_4495), EC 3.1.3.-
   adenosine 2'-phosphate + H2O → adenosine + phosphate  (cytoplasm)

1402. Adenosine- 2'-Monophosphate transport in via proton symport (reversible) (r_4465_REV)
   adenosine 2'-phosphate [cytoplasm] + H+ [cytoplasm] → H+ [extracellular] + adenosine 2'-phosphate [extracellular]

1403. Adenosine- 2'-Monophosphate transport in via proton symport (r_4465)
   H+ [extracellular] + adenosine 2'-phosphate [extracellular] → adenosine 2'-phosphate [cytoplasm] + H+ [cytoplasm]

1404. D-arabinono-1,4-lactone oxidase (r_0319), EC 1.1.3.37
   D-arabinono-1,4-lactone + oxygen → dehydro-D-arabinono-1,4-lactone + hydrogen peroxide  (cytoplasm)
   Genes: ALO1 [A0A0X8HRY8_9SACH]

1405. D-arabinono-1,4-lactone oxidase (reversible) (r_0319_REV), EC 1.1.3.37
   dehydro-D-arabinono-1,4-lactone + hydrogen peroxide → D-arabinono-1,4-lactone + oxygen  (cytoplasm)
   Genes: ALO1 [A0A0X8HRY8_9SACH]

1406. D-arabinose 1-dehydrogenase (NAD) (r_0320), EC 1.1.1.116
   D-arabinose + NAD → D-arabinono-1,4-lactone + H+ + NADH  (cytoplasm)
   Genes: ARA2 [A0A0X8HSZ0_9SACH]

1407. deoxyhypusine synthase, cytosolic/mitochondrial (r_0331), EC 2.5.1.46
   H2O [cytoplasm] + spermidine [cytoplasm] + ubiquinone-6 [mitochondrion] → 4-aminobutanal [cytoplasm] + trimethylenediamine [cytoplasm] + ubiquinol-6 [mitochondrion]
   Genes: DYS1 [A0A109UXQ2_9SACH]

1408. 4-aminobutanal transport (r_1607)
   4-aminobutanal [cytoplasm] → 4-aminobutanal [mitochondrion]

1409. 4-aminobutanal transport (reversible) (r_1607_REV)
   4-aminobutanal [mitochondrion] → 4-aminobutanal [cytoplasm]

1410. geranylgeranyltranstransferase (r_0461)
   geranylgeranyl diphosphate + isopentenyl diphosphate → diphosphate + pentaprenyl diphosphate  (cytoplasm)

1411. pentaprenyl diphosphate transport (r_1242)
   pentaprenyl diphosphate [cytoplasm] → pentaprenyl diphosphate [mitochondrion]

1412. pentaprenyl diphosphate transport (reversible) (r_1242_REV)
   pentaprenyl diphosphate [mitochondrion] → pentaprenyl diphosphate [cytoplasm]

1413. glucosamine-6-phosphate deaminase (r_0465)
   alpha-D-glucosamine 6-phosphate + H2O → ammonium + D-fructose 6-phosphate  (cytoplasm)

1414. D-tagatose 6-phosphate 4-epimerase (reversible) (r_4394_REV)
   D-fructose 6-phosphate → D-tagatofuranose 6-phosphate  (cytoplasm)

1415. D-tagatose 6-phosphate 4-epimerase (r_4394)
   D-tagatofuranose 6-phosphate → D-fructose 6-phosphate  (cytoplasm)

1416. L-asparaginase (r_0680), EC 3.5.1.1
   H2O + L-asparagine → ammonium + L-aspartate  (extracellular)
   Genes: ASP3-1 [YLR155C] or ASP3-2 [YLR157C] or ASP3-3 [YLR158C] or ASP3-4 [YLR160C]

1417. leukotriene A4 hydrolase (r_0703), EC 3.3.2.6
   H2O + leukotriene A4 → (5S,6S)-di-HETE  (cytoplasm)
   Genes: LAP2 [A0A109UZG6_9SACH]

1418. leukotriene A4 hydrolase (reversible) (r_0703_REV), EC 3.3.2.6
   (5S,6S)-di-HETE → H2O + leukotriene A4  (cytoplasm)
   Genes: LAP2 [A0A109UZG6_9SACH]

1419. leukotriene A4 hydrolase (r_0705), EC 3.3.2.6
   H2O + leukotriene A4 → Delta(6)-trans,Delta(8)-cis-leukotriene B4  (cytoplasm)
   Genes: LAP2 [A0A109UZG6_9SACH]

1420. leukotriene A4 hydrolase (reversible) (r_0705_REV), EC 3.3.2.6
   Delta(6)-trans,Delta(8)-cis-leukotriene B4 → H2O + leukotriene A4  (cytoplasm)
   Genes: LAP2 [A0A109UZG6_9SACH]

1421. leukotriene A4 hydrolase (r_0707), EC 3.3.2.6
   H2O + leukotriene A4 → leukotriene B4  (cytoplasm)
   Genes: LAP2 [A0A109UZG6_9SACH]

1422. leukotriene A4 hydrolase (reversible) (r_0707_REV), EC 3.3.2.6
   leukotriene B4 → H2O + leukotriene A4  (cytoplasm)
   Genes: LAP2 [A0A109UZG6_9SACH]

1423. leukotriene A4 hydrolase (r_0704), EC 3.3.2.6
   H2O + leukotriene A4 → (5S,6S)-di-HETE  (nucleus)
   Genes: LAP2 [A0A109UZG6_9SACH]

1424. leukotriene A4 hydrolase (reversible) (r_0704_REV), EC 3.3.2.6
   (5S,6S)-di-HETE → H2O + leukotriene A4  (nucleus)
   Genes: LAP2 [A0A109UZG6_9SACH]

1425. leukotriene A4 hydrolase (r_0706), EC 3.3.2.6
   H2O + leukotriene A4 → Delta(6)-trans,Delta(8)-cis-leukotriene B4  (nucleus)
   Genes: LAP2 [A0A109UZG6_9SACH]

1426. leukotriene A4 hydrolase (reversible) (r_0706_REV), EC 3.3.2.6
   Delta(6)-trans,Delta(8)-cis-leukotriene B4 → H2O + leukotriene A4  (nucleus)
   Genes: LAP2 [A0A109UZG6_9SACH]

1427. leukotriene A4 hydrolase (r_0708), EC 3.3.2.6
   H2O + leukotriene A4 → leukotriene B4  (nucleus)
   Genes: LAP2 [A0A109UZG6_9SACH]

1428. leukotriene A4 hydrolase (reversible) (r_0708_REV), EC 3.3.2.6
   leukotriene B4 → H2O + leukotriene A4  (nucleus)
   Genes: LAP2 [A0A109UZG6_9SACH]

1429. spontaneous cis-aconitate(3-) to trans-aconitate (r_1008)
   cis-aconitate → trans-aconitate  (mitochondrion)

1430. spontaneous cis-aconitate(3-) to trans-aconitate (reversible) (r_1008_REV)
   trans-aconitate → cis-aconitate  (mitochondrion)

1431. spontaneous cis-aconitate(3-) to trans-aconitate (r_1009)
   cis-aconitate → trans-aconitate  (cytoplasm)

1432. spontaneous cis-aconitate(3-) to trans-aconitate (reversible) (r_1009_REV)
   trans-aconitate → cis-aconitate  (cytoplasm)

1433. xanthine phosphoribosyltransferase (r_1091), EC 2.4.2.-
   9H-xanthine + PRPP → diphosphate + xanthosine-5-phosphate  (cytoplasm)
   Genes: XPT1 [A0A120K2A8_9SACH]

1434. 5'-nucleotidase (XMP) (r_1620)
   H2O + xanthosine-5-phosphate → phosphate + xanthosine  (cytoplasm)

1435. 3-hydroxyacyl-thioester dehydratase (trans-but-2-enoyl-ACP) (r_2148), EC 4.2.1.-
   3-hydroxybutanoyl-ACP → H2O + trans-but-2-enoyl-ACP  (mitochondrion)
   Genes: HTD2 [A0A109UXC6_9SACH]

1436. 3-hydroxyacyl-thioester dehydratase (trans-but-2-enoyl-ACP) (reversible) (r_2148_REV), EC 4.2.1.-
   H2O + trans-but-2-enoyl-ACP → 3-hydroxybutanoyl-ACP  (mitochondrion)
   Genes: HTD2 [A0A109UXC6_9SACH]

1437. 3-hydroxyacyl-thioester dehydratase (trans-hex-2-enoyl-ACP) (r_2149), EC 4.2.1.-
   3-hydroxyhexanoyl-ACP → H2O + trans-hex-2-enoyl-ACP  (mitochondrion)
   Genes: HTD2 [A0A109UXC6_9SACH]

1438. 3-hydroxyacyl-thioester dehydratase (trans-hex-2-enoyl-ACP) (reversible) (r_2149_REV), EC 4.2.1.-
   H2O + trans-hex-2-enoyl-ACP → 3-hydroxyhexanoyl-ACP  (mitochondrion)
   Genes: HTD2 [A0A109UXC6_9SACH]

1439. 3-hydroxyacyl-thioester dehydratase (trans-oct-2-enoyl-ACP) (r_2150), EC 4.2.1.-
   3-hydroxyoctanoyl-ACP → H2O + trans-oct-2-enoyl-ACP  (mitochondrion)
   Genes: HTD2 [A0A109UXC6_9SACH]

1440. 3-hydroxyacyl-thioester dehydratase (trans-oct-2-enoyl-ACP) (reversible) (r_2150_REV), EC 4.2.1.-
   H2O + trans-oct-2-enoyl-ACP → 3-hydroxyoctanoyl-ACP  (mitochondrion)
   Genes: HTD2 [A0A109UXC6_9SACH]

1441. fatty-acid--CoA ligase (behenate), ER membrane (r_2213)
   CoA + ATP + behenate → docosanoyl-CoA + AMP + diphosphate  (endoplasmic reticulum membrane)
   Genes: FAT1 [A0A0X8HV92_9SACH]

1442. fatty-acid--CoA ligase (behenate), ER membrane (reversible) (r_2213_REV)
   docosanoyl-CoA + AMP + diphosphate → CoA + ATP + behenate  (endoplasmic reticulum membrane)
   Genes: FAT1 [A0A0X8HV92_9SACH]

1443. docosanoyl-CoA transport, cytoplasm-ER membrane (reversible) (r_3522_REV)
   docosanoyl-CoA [endoplasmic reticulum membrane] → docosanoyl-CoA [cytoplasm]

1444. docosanoyl-CoA transport, cytoplasm-ER membrane (r_3522)
   docosanoyl-CoA [cytoplasm] → docosanoyl-CoA [endoplasmic reticulum membrane]

1445. docosanoyl-CoA transport, lipid particle-cytoplasm (reversible) (r_3598_REV)
   docosanoyl-CoA [cytoplasm] → docosanoyl-CoA [lipid particle]

1446. docosanoyl-CoA transport, lipid particle-cytoplasm (r_3598)
   docosanoyl-CoA [lipid particle] → docosanoyl-CoA [cytoplasm]

1447. docosanoyl-CoA transport, cell envelope-cytoplasm (reversible) (r_3613_REV)
   docosanoyl-CoA [cytoplasm] → docosanoyl-CoA [cell envelope]

1448. docosanoyl-CoA transport, cell envelope-cytoplasm (r_3613)
   docosanoyl-CoA [cell envelope] → docosanoyl-CoA [cytoplasm]

1449. fatty-acid--CoA ligase (behenate), lipid particle (reversible) (r_2216_REV)
   diphosphate + AMP + docosanoyl-CoA → CoA + ATP + behenate  (lipid particle)
   Genes: FAT1 [A0A0X8HV92_9SACH]

1450. fatty-acid--CoA ligase (behenate), lipid particle (r_2216)
   CoA + ATP + behenate → diphosphate + AMP + docosanoyl-CoA  (lipid particle)
   Genes: FAT1 [A0A0X8HV92_9SACH]

1451. fatty-acid--CoA ligase (lignoceric acid), ER membrane (r_2214)
   CoA + ATP + lignoceric acid → tetracosanoyl-CoA + AMP + diphosphate  (endoplasmic reticulum membrane)
   Genes: FAT1 [A0A0X8HV92_9SACH]

1452. fatty-acid--CoA ligase (lignoceric acid), ER membrane (reversible) (r_2214_REV)
   tetracosanoyl-CoA + AMP + diphosphate → CoA + ATP + lignoceric acid  (endoplasmic reticulum membrane)
   Genes: FAT1 [A0A0X8HV92_9SACH]

1453. lignoceric acid transport, ER membrane-lipid particle (r_3683)
   lignoceric acid [endoplasmic reticulum membrane] → lignoceric acid [lipid particle]

1454. fatty-acid--CoA ligase (lignoceric acid), lipid particle (r_2217)
   CoA + ATP + lignoceric acid → diphosphate + AMP + tetracosanoyl-CoA  (lipid particle)
   Genes: FAT1 [A0A0X8HV92_9SACH]

1455. tetracosanoyl-CoA transport, lipid particle-cytoplasm (r_3599)
   tetracosanoyl-CoA [lipid particle] → tetracosanoyl-CoA [cytoplasm]

1456. tetracosanoyl-CoA transport (r_2063)
   tetracosanoyl-CoA [cytoplasm] → tetracosanoyl-CoA [endoplasmic reticulum]

1457. tetracosanoyl-CoA transport (reversible) (r_2063_REV)
   tetracosanoyl-CoA [endoplasmic reticulum] → tetracosanoyl-CoA [cytoplasm]

1458. tetracosanoyl-CoA transport, cytoplasm-ER membrane (r_3523)
   tetracosanoyl-CoA [cytoplasm] → tetracosanoyl-CoA [endoplasmic reticulum membrane]

1459. tetracosanoyl-CoA transport, cytoplasm-ER membrane (reversible) (r_3523_REV)
   tetracosanoyl-CoA [endoplasmic reticulum membrane] → tetracosanoyl-CoA [cytoplasm]

1460. tetracosanoyl-CoA transport, lipid particle-cytoplasm (reversible) (r_3599_REV)
   tetracosanoyl-CoA [cytoplasm] → tetracosanoyl-CoA [lipid particle]

1461. fatty-acid--CoA ligase (lignoceric acid), lipid particle (reversible) (r_2217_REV)
   diphosphate + AMP + tetracosanoyl-CoA → CoA + ATP + lignoceric acid  (lipid particle)
   Genes: FAT1 [A0A0X8HV92_9SACH]

1462. lignoceric acid transport, ER membrane-lipid particle (reversible) (r_3683_REV)
   lignoceric acid [lipid particle] → lignoceric acid [endoplasmic reticulum membrane]

1463. lignoceric acid transport, ER membrane-ER (r_3937)
   lignoceric acid [endoplasmic reticulum membrane] → lignoceric acid [endoplasmic reticulum]

1464. lignoceric acid transport, ER membrane-ER (reversible) (r_3937_REV)
   lignoceric acid [endoplasmic reticulum] → lignoceric acid [endoplasmic reticulum membrane]

1465. lignoceric acid transport, cell envelope-ER membrane (reversible) (r_3901_REV)
   lignoceric acid [endoplasmic reticulum membrane] → lignoceric acid [cell envelope]

1466. lignoceric acid transport, cell envelope-ER membrane (r_3901)
   lignoceric acid [cell envelope] → lignoceric acid [endoplasmic reticulum membrane]

1467. tetracosanoyl-CoA transport, cell envelope-cytoplasm (reversible) (r_3614_REV)
   tetracosanoyl-CoA [cytoplasm] → tetracosanoyl-CoA [cell envelope]

1468. tetracosanoyl-CoA transport, cell envelope-cytoplasm (r_3614)
   tetracosanoyl-CoA [cell envelope] → tetracosanoyl-CoA [cytoplasm]

1469. fatty-acid--CoA ligase (cerotic acid), ER membrane (r_2215)
   CoA + ATP + cerotic acid → hexacosanoyl-CoA + AMP + diphosphate  (endoplasmic reticulum membrane)
   Genes: FAT1 [A0A0X8HV92_9SACH]

1470. fatty-acid--CoA ligase (cerotic acid), ER membrane (reversible) (r_2215_REV)
   hexacosanoyl-CoA + AMP + diphosphate → CoA + ATP + cerotic acid  (endoplasmic reticulum membrane)
   Genes: FAT1 [A0A0X8HV92_9SACH]

1471. cerotic acid transport, ER membrane-lipid particle (r_3684)
   cerotic acid [endoplasmic reticulum membrane] → cerotic acid [lipid particle]

1472. fatty-acid--CoA ligase (cerotic acid), lipid particle (r_2218)
   CoA + ATP + cerotic acid → diphosphate + AMP + hexacosanoyl-CoA  (lipid particle)
   Genes: FAT1 [A0A0X8HV92_9SACH]

1473. hexacosanoyl-CoA transport, lipid particle-cytoplasm (r_3600)
   hexacosanoyl-CoA [lipid particle] → hexacosanoyl-CoA [cytoplasm]

1474. hexacosanoyl-CoA transport (r_1833)
   hexacosanoyl-CoA [cytoplasm] → hexacosanoyl-CoA [endoplasmic reticulum]

1475. hexacosanoyl-CoA transport (reversible) (r_1833_REV)
   hexacosanoyl-CoA [endoplasmic reticulum] → hexacosanoyl-CoA [cytoplasm]

1476. hexacosanoyl-CoA transport, cytoplasm-ER membrane (r_3524)
   hexacosanoyl-CoA [cytoplasm] → hexacosanoyl-CoA [endoplasmic reticulum membrane]

1477. hexacosanoyl-CoA transport, cytoplasm-ER membrane (reversible) (r_3524_REV)
   hexacosanoyl-CoA [endoplasmic reticulum membrane] → hexacosanoyl-CoA [cytoplasm]

1478. hexacosanoyl-CoA transport, lipid particle-cytoplasm (reversible) (r_3600_REV)
   hexacosanoyl-CoA [cytoplasm] → hexacosanoyl-CoA [lipid particle]

1479. fatty-acid--CoA ligase (cerotic acid), lipid particle (reversible) (r_2218_REV)
   diphosphate + AMP + hexacosanoyl-CoA → CoA + ATP + cerotic acid  (lipid particle)
   Genes: FAT1 [A0A0X8HV92_9SACH]

1480. cerotic acid transport, ER membrane-lipid particle (reversible) (r_3684_REV)
   cerotic acid [lipid particle] → cerotic acid [endoplasmic reticulum membrane]

1481. cerotic acid transport, ER membrane-ER (r_3938)
   cerotic acid [endoplasmic reticulum membrane] → cerotic acid [endoplasmic reticulum]

1482. cerotic acid transport, ER membrane-ER (reversible) (r_3938_REV)
   cerotic acid [endoplasmic reticulum] → cerotic acid [endoplasmic reticulum membrane]

1483. cerotic acid transport, cell envelope-ER membrane (reversible) (r_3902_REV)
   cerotic acid [endoplasmic reticulum membrane] → cerotic acid [cell envelope]

1484. cerotic acid transport, cell envelope-ER membrane (r_3902)
   cerotic acid [cell envelope] → cerotic acid [endoplasmic reticulum membrane]

1485. hexacosanoyl-CoA transport, cell envelope-cytoplasm (reversible) (r_3615_REV)
   hexacosanoyl-CoA [cytoplasm] → hexacosanoyl-CoA [cell envelope]

1486. hexacosanoyl-CoA transport, cell envelope-cytoplasm (r_3615)
   hexacosanoyl-CoA [cell envelope] → hexacosanoyl-CoA [cytoplasm]

1487. lysoPI acyltransferase (1-18:0, 2-16:1), ER membrane (r_2462), EC 2.3.-.-
   stearoyl-CoA + sn-2-acyl-1-lysophosphatidylinositol (16:1) → CoA + 1-phosphatidyl-1D-myo-inositol (1-18:0, 2-16:1)  (endoplasmic reticulum membrane)
   Genes: CST26 [A0A0X8HV08_9SACH]

1488. 1-phosphatidyl-1D-myo-inositol (1-18:0, 2-16:1) transport, ER membrane-Golgi membrane (r_3807)
   1-phosphatidyl-1D-myo-inositol (1-18:0, 2-16:1) [endoplasmic reticulum membrane] → 1-phosphatidyl-1D-myo-inositol (1-18:0, 2-16:1) [Golgi membrane]

1489. 1-phosphatidyl-1D-myo-inositol (1-18:0, 2-16:1) transport, ER membrane-Golgi membrane (reversible) (r_3807_REV)
   1-phosphatidyl-1D-myo-inositol (1-18:0, 2-16:1) [Golgi membrane] → 1-phosphatidyl-1D-myo-inositol (1-18:0, 2-16:1) [endoplasmic reticulum membrane]

1490. 1-phosphatidyl-1D-myo-inositol (1-18:0, 2-16:1) transport, ER membrane-vacuolar membrane (r_3839)
   1-phosphatidyl-1D-myo-inositol (1-18:0, 2-16:1) [endoplasmic reticulum membrane] → 1-phosphatidyl-1D-myo-inositol (1-18:0, 2-16:1) [vacuolar membrane]

1491. 1-phosphatidyl-1D-myo-inositol (1-18:0, 2-16:1) transport, ER membrane-vacuolar membrane (reversible) (r_3839_REV)
   1-phosphatidyl-1D-myo-inositol (1-18:0, 2-16:1) [vacuolar membrane] → 1-phosphatidyl-1D-myo-inositol (1-18:0, 2-16:1) [endoplasmic reticulum membrane]

1492. 1-phosphatidyl-1D-myo-inositol (1-18:0, 2-16:1) transport, ER membrane-cell envelope (r_3871)
   1-phosphatidyl-1D-myo-inositol (1-18:0, 2-16:1) [endoplasmic reticulum membrane] → 1-phosphatidyl-1D-myo-inositol (1-18:0, 2-16:1) [cell envelope]

1493. 1-phosphatidyl-1D-myo-inositol (1-18:0, 2-16:1) transport, ER membrane-cell envelope (reversible) (r_3871_REV)
   1-phosphatidyl-1D-myo-inositol (1-18:0, 2-16:1) [cell envelope] → 1-phosphatidyl-1D-myo-inositol (1-18:0, 2-16:1) [endoplasmic reticulum membrane]

1494. 1-phosphatidyl-1D-myo-inositol (1-18:0, 2-16:1) transport, ER membrane-nucleus (r_3931)
   1-phosphatidyl-1D-myo-inositol (1-18:0, 2-16:1) [endoplasmic reticulum membrane] → 1-phosphatidyl-1D-myo-inositol (1-18:0, 2-16:1) [nucleus]

1495. 1-phosphatidyl-1D-myo-inositol (1-18:0, 2-16:1) transport, ER membrane-nucleus (reversible) (r_3931_REV)
   1-phosphatidyl-1D-myo-inositol (1-18:0, 2-16:1) [nucleus] → 1-phosphatidyl-1D-myo-inositol (1-18:0, 2-16:1) [endoplasmic reticulum membrane]

1496. lysoPI acyltransferase (1-18:0, 2-16:1), ER membrane (reversible) (r_2462_REV), EC 2.3.-.-
   CoA + 1-phosphatidyl-1D-myo-inositol (1-18:0, 2-16:1) → stearoyl-CoA + sn-2-acyl-1-lysophosphatidylinositol (16:1)  (endoplasmic reticulum membrane)
   Genes: CST26 [A0A0X8HV08_9SACH]

1497. lysoPI acyltransferase (1-18:0, 2-18:1), ER membrane (r_2463), EC 2.3.-.-
   stearoyl-CoA + sn-2-acyl-1-lysophosphatidylinositol (18:1) → CoA + 1-phosphatidyl-1D-myo-inositol (1-18:0, 2-18:1)  (endoplasmic reticulum membrane)
   Genes: CST26 [A0A0X8HV08_9SACH]

1498. 1-phosphatidyl-1D-myo-inositol (1-18:0, 2-18:1) transport, ER membrane-Golgi membrane (r_3811)
   1-phosphatidyl-1D-myo-inositol (1-18:0, 2-18:1) [endoplasmic reticulum membrane] → 1-phosphatidyl-1D-myo-inositol (1-18:0, 2-18:1) [Golgi membrane]

1499. 1-phosphatidyl-1D-myo-inositol (1-18:0, 2-18:1) transport, ER membrane-Golgi membrane (reversible) (r_3811_REV)
   1-phosphatidyl-1D-myo-inositol (1-18:0, 2-18:1) [Golgi membrane] → 1-phosphatidyl-1D-myo-inositol (1-18:0, 2-18:1) [endoplasmic reticulum membrane]

1500. 1-phosphatidyl-1D-myo-inositol (1-18:0, 2-18:1) transport, ER membrane-vacuolar membrane (r_3843)
   1-phosphatidyl-1D-myo-inositol (1-18:0, 2-18:1) [endoplasmic reticulum membrane] → 1-phosphatidyl-1D-myo-inositol (1-18:0, 2-18:1) [vacuolar membrane]

1501. 1-phosphatidyl-1D-myo-inositol (1-18:0, 2-18:1) transport, ER membrane-vacuolar membrane (reversible) (r_3843_REV)
   1-phosphatidyl-1D-myo-inositol (1-18:0, 2-18:1) [vacuolar membrane] → 1-phosphatidyl-1D-myo-inositol (1-18:0, 2-18:1) [endoplasmic reticulum membrane]

1502. 1-phosphatidyl-1D-myo-inositol (1-18:0, 2-18:1) transport, ER membrane-cell envelope (r_3875)
   1-phosphatidyl-1D-myo-inositol (1-18:0, 2-18:1) [endoplasmic reticulum membrane] → 1-phosphatidyl-1D-myo-inositol (1-18:0, 2-18:1) [cell envelope]